# Vesicle trafficking > post-Golgi trafficking > vesicle tethering > TRAPP-III-complex-specific components

Organism: Musa acuminata
Source: MapMan bin assignment (PLAZA 5.0)

Vesicle trafficking > post-Golgi trafficking > vesicle tethering > TRAPP-III-complex-specific components > component TRAPPC8/TRS85 (1):
Ma04_g38020

Vesicle trafficking > post-Golgi trafficking > vesicle tethering > TRAPP-III-complex-specific components > component TRAPPC11 (1):
Ma05_g26160

Vesicle trafficking > post-Golgi trafficking > vesicle tethering > TRAPP-III-complex-specific components > component TRAPPC12 (1):
Ma09_g08330

Identifier: 22.3.4.7
Parent bin: Vesicle trafficking > post-Golgi trafficking > vesicle tethering
Child terms with annotated genes: Vesicle trafficking > post-Golgi trafficking > vesicle tethering > TRAPP-III-complex-specific components > component TRAPPC8/TRS85 (1); Vesicle trafficking > post-Golgi trafficking > vesicle tethering > TRAPP-III-complex-specific components > component TRAPPC11 (1); Vesicle trafficking > post-Golgi trafficking > vesicle tethering > TRAPP-III-complex-specific components > component TRAPPC12 (1)
